Organism: Salinisphaera orenii subsp. orenii MK-B5. Proteins placed by automatic annotation (unreviewed entries).

Member: anhydro-N-acetylmuramic acid kinase (EC 2.7.1.170). Genes: anmK (SAOR_15720, A0A423PFG6)
  1,6-anhydro-N-acetyl-beta-muramate + ATP + H2O = N-acetyl-D-muramate 6-phosphate + ADP + H(+) [RHEA:24952]
Member: UDP-N-acetylmuramate L-alanyl-gamma-D-glutamyl-meso-2,6-diaminoheptanedioate ligase (EC 6.3.2.45). Genes: mpl (SAOR_13565, A0A423PHD2)
  UDP-N-acetyl-alpha-D-muramate + L-alanyl-gamma-D-glutamyl-meso-2,6-diaminopimelate + ATP = UDP-N-acetyl-alpha-D-muramoyl-L-alanyl-gamma-D-glutamyl-meso-2,6-diaminopimelate + ADP + phosphate + H(+) [RHEA:29563]
Other members. Genes: nagZ (SAOR_00630, A0A423PXS2)

Pathway: peptidoglycan recycling (cell wall biogenesis) in Salinisphaera orenii subsp. orenii MK-B5.
